AMP biosynthesis via salvage pathway in Gemmatimonas phototrophica

Class: Purine metabolism. Proteins placed by automatic annotation (unreviewed entries).

Sub-pathway: AMP from ADP
Step 1 of 1: adenylate kinase (EC 2.7.4.3). Genes: adk (GEMMAAP_05175, A0A143BH95)
  AMP + ATP = 2 ADP [RHEA:12973]

Sub-pathway: AMP from adenine
Step 1 of 1: adenine phosphoribosyltransferase (EC 2.4.2.7). Genes: apt (GEMMAAP_08750, A0A143BK62)
  AMP + diphosphate = 5-phospho-alpha-D-ribose 1-diphosphate + adenine [RHEA:16609]
